Pathway: Fatty acid degradation - Malaciobacter marinus
KEGG pathway amar00071
Organism: Malaciobacter marinus (Prokaryotes > Bacteria > Campylobacterota > Malaciobacter)
Genes are placed on KEGG's reference pathway by orthology. The organism may not use every step.
Class: Metabolism > Lipid metabolism

## Reactions
* Palmitoyl-CoA => trans-Hexadec-2-enoyl-CoA. Palmitoyl-CoA + FAD <=> trans-Hexadec-2-enoyl-CoA + FADH2 (R01279, EC 1.3.99.-). Catalysed by acyl-CoA dehydrogenase: fadE (AMRN_1091).
* Tetradecanoyl-CoA => trans-Tetradec-2-enoyl-CoA. Tetradecanoyl-CoA + FAD <=> trans-Tetradec-2-enoyl-CoA + FADH2 (R03990, EC 1.3.99.-). Catalysed by acyl-CoA dehydrogenase: fadE.
* Lauroyl-CoA => 2-trans-Dodecenoyl-CoA. Lauroyl-CoA + FAD <=> 2-trans-Dodecenoyl-CoA + FADH2 (R03857, EC 1.3.99.-). Catalysed by acyl-CoA dehydrogenase: fadE.
* Decanoyl-CoA => trans-Dec-2-enoyl-CoA. Decanoyl-CoA + FAD <=> trans-Dec-2-enoyl-CoA + FADH2 (R04754, EC 1.3.99.-). Catalysed by acyl-CoA dehydrogenase: fadE.
* Octanoyl-CoA => trans-Oct-2-enoyl-CoA. Octanoyl-CoA + FAD <=> trans-Oct-2-enoyl-CoA + FADH2 (R03777, EC 1.3.99.-). Catalysed by acyl-CoA dehydrogenase: fadE.
* Hexanoyl-CoA => trans-Hex-2-enoyl-CoA. Hexanoyl-CoA + FAD <=> trans-Hex-2-enoyl-CoA + FADH2 (R04751, EC 1.3.99.-). Catalysed by acyl-CoA dehydrogenase: fadE.
* Butanoyl-CoA => Crotonoyl-CoA. Butanoyl-CoA + FAD <=> FADH2 + Crotonoyl-CoA (R01175, EC 1.3.99.-). Catalysed by acyl-CoA dehydrogenase: fadE.
* Acyl-carrier protein + Long-chain fatty acid <=> Long-chain acyl-[acyl-carrier protein]. ATP + Long-chain fatty acid + Acyl-carrier protein <=> AMP + Diphosphate + Long-chain acyl-[acyl-carrier protein] (R01406, EC 6.2.1.20). Catalysed by acyl-[acyl-carrier-protein]-phospholipid O-acyltransferase / long-chain-fatty-acid--[acyl-carrier-protein] ligase: aas (AMRN_2549).
